Organism: Thellungiella parvula
Source: PlantRegMap
Method: promoter scan with the factor's binding motif, no further support

Genes with the motif in their promoter (392):
Tp7g31650, Tp5g07280, Tp4g28330, Tp6g01010, Tp2g04260, Tp7g17050, Tp5g06630, Tp7g12030, Tp7g18940, Tp4g21930, Tp6g23050, Tp7g33830, Tp7g20640, Tp4g08660, Tp7g09670, Tp1g15570, Tp5g08950, Tp4g19510, Tp7g12120, Tp1g40950, Tp7g22760, Tp5g00920, Tp5g04000, Tp7g00710, Tp5g02240,
Tp1g03150, Tp2g25070, Tp2g05010, Tp5g09460, Tp6g16720, Tp7g16790, Tp1g14960, Tp7g20790, Tp7g32510, Tp6g11350, Tp3g13350, Tp1g05380, Tp7g03590, Tp7g21860, Tp6g30560, Tp6g01810, Tp4g21170, Tp3g04140, Tp3g32850, Tp1g32930, Tp6g13670, Tp2g25580, Tp4g19400, Tp4g29980, Tp5g06720,
Tp1g36790, Tp4g13980, Tp5g09480, Tp3g06580, Tp4g00170, Tp7g02400, Tp1g35610, Tp3g04770, Tp7g16800, Tp7g21640, Tp3g11870, Tp5g08870, Tp3g08200, Tp2g27550, Tp4g12310, Tp3g32360, Tp6g37650, Tp5g22830, Tp4g20720, Tp1g37110, Tp4g00870, Tp6g33130, Tp1g16180, Tp7g01490, Tp3g07750,
Tp6g21150, Tp7g32050, Tp6g16650, Tp6g15710, Tp5g31250, Tp6g18180, Tp6g38770, Tp5g25510, Tp6g35700, Tp7g04340, Tp6g19290, Tp7g34940, Tp5g13210, Tp4g12180, Tp2g12060, Tp6g22210, Tp6g07760, Tp1g20390, Tp2g06480, Tp4g14550, Tp7g35550, Tp5g35260, Tp5g12220, Tp4g11430, Tp7g01290,
Tp4g18960, Tp4g27860, Tp6g11760, Tp7g18180, Tp7g30180, Tp4g08370, Tp4g07340, Tp1g06900, Tp7g12050, Tp6g04920, Tp4g20000, Tp2g26160, Tp1g01090, Tp5g00980, Tp2g07620, Tp2g08860, Tp3g32930, Tp7g04740, Tp3g02010, Tp7g25090, Tp3g06430, Tp2g24060, Tp1g34270, Tp7g00900, Tp6g00870,
Tp6g13740, Tp2g20510, Tp2g01020, Tp3g07170, Tp4g18580, Tp6g02520, Tp3g26260, Tp7g25630, Tp6g39380, Tp3g17260, Tp2g07920, Tp5g35560, Tp7g23830, Tp7g09370, Tp2g22980, Tp6g27270, Tp1g27320, Tp1g16080, Tp4g10630, Tp5g01350, Tp2g04980, Tp6g17850, Tp7g03690, Tp5g09010, Tp1g17990,
Tp4g04390, Tp2g07190, Tp6g32980, Tp4g13970, Tp3g08950, Tp6g31500, Tp7g22960, Tp7g20690, Tp1g30570, Tp6g04750, Tp2g02340, Tp3g16220, Tp4g15060, Tp6g07310, Tp4g15220, Tp4g16400, Tp7g19020, Tp1g16310, Tp5g33550, Tp2g11710, Tp1g15610, Tp7g17170, Tp4g24410, Tp6g11240, Tp5g13790,
Tp1g29830, Tp4g03970, Tp1g15020, Tp2g28860, Tp4g28150, Tp1g00140, Tp5g10120, Tp3g20560, Tp1g15860, Tp5g05320, Tp5g15750, Tp6g33330, Tp6g06360, Tp7g19760, Tp5g08000, Tp1g33640, Tp3g07300, Tp3g22170, Tp6g04830, Tp3g17030, Tp6g14660, Tp6g28410, Tp2g07910, Tp1g09600, Tp7g19310,
Tp5g31240, Tp5g14750, Tp4g00880, Tp4g12300, Tp4g14220, Tp5g10790, Tp5g32190, Tp7g05960, Tp1g05390, Tp1g29440, Tp4g20300, Tp6g26810, Tp7g33150, Tp6g22780, Tp2g26070, Tp7g28670, Tp7g01990, Tp5g15580, Tp2g22960, Tp3g16600, Tp1g05830, Tp5g22540, Tp2g06030, Tp1g10430, Tp4g02050,
Tp3g29210, Tp6g12800, Tp5g05810, Tp2g21050, Tp3g03640, Tp5g07420, Tp1g27830, Tp2g15910, Tp7g01650, Tp4g22460, Tp6g14910, Tp2g26170, Tp3g11940, Tp2g25660, Tp1g15010, Tp7g28080, Tp1g25650, Tp2g23430, Tp4g12240, Tp2g06450, Tp5g29250, Tp4g13830, Tp3g21780, Tp3g31200, Tp6g36430,
Tp6g15210, Tp5g05380, Tp3g16870, Tp5g07760, Tp3g09470, Tp5g21720, Tp1g29620, Tp6g25170, Tp1g01570, Tp7g19590, Tp7g30130, Tp1g06990, Tp1g14170, Tp3g05590, Tp1g08920, Tp5g16610, Tp6g13090, Tp5g26070, Tp1g00150, Tp6g20980, Tp6g03810, Tp2g22990, Tp7g04510, Tp3g07310, Tp2g27480,
Tp6g16350, Tp2g03060, Tp3g30790, Tp6g24980, Tp1g15870, Tp5g34280, Tp5g02600, Tp2g20150, Tp6g33320, Tp3g16250, Tp3g33660, Tp7g15550, Tp3g03230, Tp7g29960, Tp2g06170, Tp1g39990, Tp3g04690, Tp6g36700, Tp5g26220, Tp7g20440, Tp1g32670, Tp4g19300, Tp4g10280, Tp3g16270, Tp1g33790,
Tp7g04090, Tp3g06440, Tp2g05630, Tp5g00630, Tp5g08230, Tp4g25290, Tp5g03570, Tp5g22500, Tp7g16510, Tp5g05820, Tp1g09070, Tp1g10990, Tp7g31160, Tp5g33600, Tp5g21180, Tp3g05540, Tp6g33690, Tp3g05530, Tp6g12440, Tp5g05390, Tp6g37400, Tp1g29720, Tp4g13080, Tp2g27460, Tp7g27080,
Tp4g21160, Tp7g26320, Tp6g38810, Tp3g18700, Tp7g12340, Tp6g20370, Tp7g27530, Tp1g27980, Tp5g15450, Tp3g13900, Tp4g18390, Tp6g07260, Tp5g10250, Tp2g28050, Tp1g07240, Tp7g27760, Tp2g21150, Tp7g02440, Tp6g24760, Tp3g33730, Tp4g23020, Tp3g08190, Tp5g12360, Tp4g28570, Tp5g26000,
Tp5g19240, Tp3g08040, Tp6g34870, Tp4g08380, Tp1g00720, Tp1g09970, Tp1g19320, Tp6g38000, Tp7g21030, Tp3g20930, Tp6g15890, Tp3g23610, Tp4g17660, Tp2g14420, Tp2g14080, Tp2g07710, Tp7g26570, Tp7g11560, Tp3g28400, Tp7g32500, Tp5g29260, Tp1g26910, Tp1g32600, Tp7g08160, Tp3g33020,
Tp1g28700, Tp6g04910, Tp2g21240, Tp7g16010, Tp3g21550, Tp7g12080, Tp1g36440, Tp2g21690, Tp7g14310, Tp6g04140, Tp3g30880, Tp7g29320, Tp6g03440, Tp2g17520, Tp5g06950, Tp7g36680, Tp1g11290

Regulon: Tp4g14830 targets
